A KEGG organism pathway
Organism: Passer montanus (Eurasian tree sparrow) (Eukaryotes > Animals > Birds > Passeriformes)
The steps and any description are KEGG's general ones. This genome's genes are matched to them by orthology.

Interactions and regulation (reference wiring, genes placed by orthology):
  ADAT3 group (ADAT3, COL1A1, COL1A2, COL2A1, COL4A2, COL4A1, COL4A6, COL4A5, COL4A4, COL4A3, COL6A1, COL6A2, COL6A6, COL6A3, COL9A3, COL9A1, COL9A2) activates the complex of ITGB1 + ITGA1.
  LAMC1 group (LAMC1, LAMB1, LAMA1, LAMA2, LAMA5, LAMA4, LAMB2, LAMB3, LAMB4, LAMC2, LAMC3, 120512136 [LAMA3_5], 120514142 [LAMB2]) activates the complex of ITGB1 + ITGA1.
  ADAT3 group activates the complex of ITGA2 + ITGB1.
  LAMC1 group activates the complex of ITGA2 + ITGB1.
  FN1 activates the complex of ITGA8 + ITGB1.
  VTN activates the complex of ITGA8 + ITGB1.
  TNC/TNR/120503664 [TN] activates the complex of ITGA8 + ITGB1.
  The complex of NPNT + FREM2/FREM1 + FRAS1 activates the complex of ITGA8 + ITGB1.
  VTN activates the complex of ITGAV + ITGB3.
  FN1 activates the complex of ITGAV + ITGB3.
  VWF activates the complex of ITGAV + ITGB3.
  SPP1 activates the complex of ITGAV + ITGB3.
  IBSP activates the complex of ITGAV + ITGB3.
  DMP1 activates the complex of ITGAV + ITGB3.
  120496052 [MEPE] activates the complex of ITGAV + ITGB3.
  ADAT3 group activates CD44/120511401 [CD44].
  CD44/120511401 [CD44] is linked to Hyaluronic acid via Hyaluronic acid.
  FN1 activates CD44/120511401 [CD44].
  LAMC1 group activates CD44/120511401 [CD44].
  ADAT3 group activates SDC1/SDC4.
  FN1 activates SDC1/SDC4.
  CHAD activates the complex of ITGA2 + ITGB1.
  LAMC1 group activates the complex of ITGA3 + ITGB1.
  RELN activates the complex of ITGA3 + ITGB1.
  THBS1 group (THBS1, THBS3, COMP, THBS2, THBS4) activates the complex of ITGA3 + ITGB1.
  ADAT3 group activates the complex of ITGA3 + ITGB1.
  TNC/TNR/120503664 [TN] activates the complex of ITGA9 + ITGB1.
  SPP1 activates the complex of ITGA9 + ITGB1.
  ADAT3 group activates the complex of ITGA9 + ITGB1.
  LAMC1 group activates the complex of ITGA9 + ITGB1.
  TNC/TNR/120503664 [TN] activates the complex of ITGAV + ITGB3.
  THBS1 group activates the complex of ITGAV + ITGB3.
  VTN activates the complex of ITGA2B + ITGB3.
  FN1 activates the complex of ITGA2B + ITGB3.
  VWF activates the complex of ITGA2B + ITGB3.
  THBS1 group activates the complex of ITGA2B + ITGB3.
  THBS1 group activates SDC1/SDC4.
  TNC/TNR/120503664 [TN] activates SDC1/SDC4.
  LAMC1 group activates SV2A/SV2B/SV2C.
  FN1 activates the complex of ITGA3 + ITGB1.
  FN1 activates the complex of ITGA4 + ITGB1.
  SPP1 activates the complex of ITGA4 + ITGB1.
  ADAT3 group activates the complex of ITGA10 + ITGB1.
  ADAT3 group activates the complex of ITGA11 + ITGB1.
  FN1 activates the complex of ITGAV + ITGB1.
  VTN activates the complex of ITGAV + ITGB5.
  IBSP activates the complex of ITGAV + ITGB5.
  SPP1 activates the complex of ITGAV + ITGB5.
  FN1 activates the complex of ITGB6 + ITGAV.
  THBS1 group activates CD36.
  VWF activates the complex of GP9 + GP1BB + 120504150 [GP1BA] + GP5.
  FN1 activates the complex of 120504832 [ITGA5] + ITGB1.
  LAMC1 group activates the complex of ITGA6 + ITGB1.
  SPP1 activates the complex of ITGAV + ITGB1.
  VTN activates the complex of ITGAV + ITGB1.
  TNC/TNR/120503664 [TN] activates the complex of ITGB6 + ITGAV.
  ADAT3 group activates the complex of ITGB8 + ITGAV.
  FN1 activates the complex of ITGB8 + ITGAV.
  LAMC1 group activates the complex of ITGB8 + ITGAV.
  LAMC1 group activates DAG1.
  AGRN activates DAG1.
  HSPG2 activates DAG1.
  THBS1 group activates CD47.
  LAMC1 group activates the complex of ITGA7 + ITGB1.
  FN1 activates ITGA4.
  VTN activates the complex of ITGB8 + ITGAV.
  LAMC1 group activates the complex of ITGB4 + ITGA6.
  HMMR is linked to Hyaluronic acid via Hyaluronic acid.

Genes:
  ADAT3 (120498153): probable inactive tRNA-specific adenosine deaminase-like protein 3 [K06236]
  COL1A1 (120498206): collagen alpha-1(I) chain [K06236]
  COL1A2 (120501932): collagen alpha-2(I) chain [K06236]
  COL2A1 (120501821): collagen alpha-1(II) chain [K19719]
  COL4A2 (120504586): collagen alpha-2(IV) chain [K06237]
  COL4A1 (120504588): collagen alpha-1(IV) chain [K06237]
  COL4A6 (120506229): collagen alpha-6(IV) chain isoform X1 [K06237]
  COL4A5 (120506230): collagen alpha-5(IV) chain isoform X1 [K06237]
  COL4A4 (120508627): collagen alpha-4(IV) chain isoform X1 [K06237]
  COL4A3 (120508629): collagen alpha-3(IV) chain isoform X1 [K06237]
  COL6A1 (120498362): collagen alpha-1(VI) chain [K06238]
  COL6A2 (120498369): collagen alpha-2(VI) chain isoform X1 [K06238]
  COL6A6 (120504130): LOW QUALITY PROTEIN: collagen alpha-6(VI) chain [K06238]
  COL6A3 (120511532): collagen alpha-3(VI) chain isoform X1 [K06238]
  COL9A3 (120507040): LOW QUALITY PROTEIN: collagen alpha-3(IX) chain [K08131]
  COL9A1 (120511395): collagen alpha-1(IX) chain [K08131]
  COL9A2 (120513918): collagen alpha-2(IX) chain [K08131]
  LAMA1 (120500830): laminin subunit alpha-1 [K05637]
  LAMA2 (120501091): laminin subunit alpha-2 isoform X1 [K05637]
  LAMA5 (120506997): laminin subunit alpha-5 isoform X1 [K06240]
  120512136: laminin subunit alpha-3-like isoform X1 [K06240]
  LAMA4 (120511735): laminin subunit alpha-4 [K06241]
  LAMB1 (120498128): laminin subunit beta-1 [K05636]
  120514142: laminin subunit beta-2-like isoform X1 [K06243]
  LAMB2 (120514143): laminin subunit beta-2 isoform X1 [K06243]
  LAMB3 (120495940): laminin subunit beta-3 isoform X1 [K06244]
  LAMB4 (120498129): laminin subunit beta-4 [K06245]
  LAMC1 (120510428): laminin subunit gamma-1 [K05635]
  LAMC2 (120510494): laminin subunit gamma-2 [K06246]
  LAMC3 (120507520): laminin subunit gamma-3 isoform X1 [K06247]
  CHAD (120505590): chondroadherin [K06248]
  RELN (120509286): reelin isoform X1 [K06249; EC 3.4.21.-]
  THBS1 (120500320): thrombospondin-1 [K16857]
  THBS3 (120498934): thrombospondin-3 [K04659]
  COMP (120499021): cartilage oligomeric matrix protein isoform X1 [K04659]
  THBS2 (120501393): thrombospondin-2 isoform X1 [K04659]
  THBS4 (120502375): thrombospondin-4 [K04659]
  FN1 (120511486): fibronectin isoform X1 [K05717]
  SPP1 (120496085): osteopontin [K06250]
  VTN (120507658): vitronectin [K06251]
  120503664: tenascin-X-like isoform X1 [K06252]
  TNC (120507478): tenascin isoform X1 [K06252]
  TNR (120512206): tenascin-R isoform X1 [K06252]
  NPNT (120502827): nephronectin isoform X1 [K06824]
  FRAS1 (120502236): extracellular matrix organizing protein FRAS1 isoform X1 [K23379]
  FREM2 (120496318): FRAS1-related extracellular matrix protein 2 [K23380]
  FREM1 (120512073): FRAS1-related extracellular matrix protein 1 [K23380]
  VWF (120507329): von Willebrand factor isoform X1 [K03900]
  IBSP (120496065): bone sialoprotein 2 [K06253]
  DMP1 (120496064): dentin matrix acidic phosphoprotein 1 [K23328]
  120496052: ovocleidin-116-like [K26442]
  AGRN (120511020): LOW QUALITY PROTEIN: agrin [K06254]
  HSPG2 (120496722): basement membrane-specific heparan sulfate proteoglycan core protein [K06255]
  ITGA1 (120502497): integrin alpha-1 [K06480]
  ITGA2 (120502329): integrin alpha-2 isoform X1 [K06481]
  ITGA2B (120498295): integrin alpha-IIb isoform X1 [K06476]
  ITGA3 (120498172): integrin alpha-3 isoform X1 [K06482]
  ITGA4 (120497715): integrin alpha-4 [K06483]
  120504832: LOW QUALITY PROTEIN: integrin alpha-5-like [K06484]
  ITGA6 (120513377): integrin alpha-6 isoform X1 [K06485]
  ITGA7 (120503925): integrin alpha-7 [K06583]
  ITGA8 (120503769): integrin alpha-8 [K06584]
  ITGA9 (120505023): integrin alpha-9 isoform X1 [K06585]
  ITGA10 (120506967): integrin alpha-10 [K06586]
  ITGA11 (120509192): integrin alpha-11 [K06587]
  ITGAV (120511498): integrin alpha-V [K06487]
  ITGB1 (120502076): integrin beta-1 isoform X1 [K05719]
  ITGB3 (120498400): integrin beta-3 isoform X1 [K06493]
  ITGB4 (120505405): integrin beta-4 [K06525]
  ITGB5 (120498892): integrin beta-5 [K06588]
  ITGB6 (120498509): integrin beta-6 [K06589]
  ITGB8 (120502817): integrin beta-8 isoform X1 [K06591]
  120511401: CD44 antigen-like [K06256]
  CD44 (120512564): CD44 antigen [K06256]
  SDC1 (120508249): syndecan-1 [K06257]
  SDC4 (120511292): syndecan-4 [K16338]
  SV2A (120502628): synaptic vesicle glycoprotein 2A [K06258]
  SV2B (120509162): synaptic vesicle glycoprotein 2B [K06258]
  SV2C (120512047): synaptic vesicle glycoprotein 2C [K06258]
  CD36 (120509247): platelet glycoprotein 4 [K06259]
  GP5 (120508645): platelet glycoprotein V [K06260]
  120504150: platelet glycoprotein Ib alpha chain-like [K06261]
  GP1BB (120509656): platelet glycoprotein Ib beta chain [K06262]
  GP9 (120504516): platelet glycoprotein IX [K06263]
  DAG1 (120495690): dystroglycan [K06265]
  CD47 (120513368): leukocyte surface antigen CD47 isoform X1 [K06266]
  HMMR (120498565): hyaluronan mediated motility receptor isoform X1 [K06267]

This pathway is ECM-receptor interaction - Passer montanus (Eurasian tree sparrow).
KEGG pathway pmoa04512
Class: Environmental Information Processing > Signaling molecules and interaction
